Organism: Digitaria exilis
Source: MapMan bin assignment (PLAZA 5.0)

Genes assigned to this bin (4):
Dexi3B01G0016220, Dexi5B01G0022080, Dexi3A01G0015900, Dexi5A01G0021980

MapMan bin: Amino acid metabolism > biosynthesis > aspartate family > aspartate-derived amino acids > isoleucine > ketol-acid reductoisomerase
Identifier: 4.1.2.2.8.4
Parent bin: Amino acid metabolism > biosynthesis > aspartate family > aspartate-derived amino acids > isoleucine
